Isoprenoid biosynthesis in Imtechella halotolerans JCM 17677

Genome GCF_028743515.2 (Bacteroidota); 7 of 18 orthologous groups present.

- GpsA, Glycerol-3-phosphate dehydrogenase (COG0240; EC 1.1.1.94): PT603_RS10635 (WP_008236651.1, 333 aa)
- HMG1, Hydroxymethylglutaryl-CoA reductase (COG1257; EC 1.1.1.34): PT603_RS13285 (WP_008237742.1, 438 aa)
- ERG12, Mevalonate kinase (COG1577; EC 2.7.1.36): PT603_RS09840 (WP_008236934.1, 312 aa), PT603_RS13280 (WP_008237741.1, 296 aa)
- MVD1, Mevalonate pyrophosphate decarboxylase (COG3407; EC 4.1.1.33): PT603_RS09845 (WP_008236933.1, 359 aa)
- Idi, Isopentenyldiphosphate isomerase (COG1443; EC 5.3.3.2): PT603_RS00935 (WP_008238203.1, 176 aa), PT603_RS02380 (WP_008239122.1, 183 aa)
- LldD, Isopentenyl-diphosphate delta-isomerase (COG1304; EC 5.3.3.2): PT603_RS07745 (WP_008239791.1, 384 aa)
- IspA, Geranylgeranyl pyrophosphate synthase (COG0142; EC 2.5.1.10): PT603_RS09265 (WP_008237177.1, 325 aa), PT603_RS11975 (WP_008236132.1, 324 aa)
Not found in this genome: GlpA (COG0578), DAK1 (COG2376), GldA (COG0371), PksG (COG3425), ERG8 (COG3890), Dxr (COG0743), IspD (COG1211), IspE (COG1947), IspF (COG0245), IspG (COG0821), IspH (COG0761)
